A KEGG organism pathway
Organism: Chitinophaga sancti (Prokaryotes > Bacteria > Bacteroidota > Chitinophaga)
Projected from a reference pathway through KEGG orthologs, so not all of it need apply to this organism.

[Genes]
SIO70_28600: amino acid adenylation domain-containing protein [K16123]
SIO70_28605: non-ribosomal peptide synthase/polyketide synthase [K16124]
SIO70_28610: amino acid adenylation domain-containing protein [K16124]
SIO70_28625: amino acid adenylation domain-containing protein [K16124]

The pathway described above: Nonribosomal peptide structures - Chitinophaga sancti
KEGG pathway csac01054
Class: Metabolism > Metabolism of terpenoids and polyketides
